Glycogen biosynthesis in Candidatus Kryptobacter tengchongensis

Class: Glycan biosynthesis. Proteins placed by automatic annotation (unreviewed entries).

Member: starch synthase (EC 2.4.1.21). Genes: glgA (JGI24_00669, A0A656D538)
  [(1->4)-alpha-D-glucosyl](n) + ADP-alpha-D-glucose = [(1->4)-alpha-D-glucosyl](n+1) + ADP + H(+) [RHEA:18189]
